RNA processing > organelle machinery > RNA modification > C-to-U RNA editing
Tarenaya hassleriana, MapMan bin assignment (PLAZA 5.0)

Identifier: 16.11.3.3
Parent bin: RNA processing > organelle machinery > RNA modification
Child terms with annotated genes: RNA processing > organelle machinery > RNA modification > C-to-U RNA editing > RNA editing factor (MORF) (10); RNA processing > organelle machinery > RNA modification > C-to-U RNA editing > RNA editing factor (ORRM) (10); RNA processing > organelle machinery > RNA modification > C-to-U RNA editing > RNA editing factor (OZ) (6); RNA processing > organelle machinery > RNA modification > C-to-U RNA editing > PPR-type RNA editing factor activities (70); RNA processing > organelle machinery > RNA modification > C-to-U RNA editing > RNA editing co-factor (WTG1) (1)

RNA processing > organelle machinery > RNA modification > C-to-U RNA editing > RNA editing factor (MORF) (10):
THA.LOC104806222, THA.LOC104809532, THA.LOC104810444, THA.LOC104812252, THA.LOC104812744, THA.LOC104814441, THA.LOC104815568, THA.LOC104815569, THA.LOC104818904, THA.LOC104826090

RNA processing > organelle machinery > RNA modification > C-to-U RNA editing > RNA editing factor (ORRM) (10):
THA.LOC104799893, THA.LOC104801196, THA.LOC104808697, THA.LOC104810247, THA.LOC104812107, THA.LOC104813889, THA.LOC104818345, THA.LOC104819402, THA.LOC104821610, THA.LOC104822223

RNA processing > organelle machinery > RNA modification > C-to-U RNA editing > RNA editing factor (OZ) (6):
- THA.LOC104805882
- THA.LOC104820798
- THA.LOC104822164
- THA.LOC104809845
- THA.LOC104798844
- THA.LOC104820348

RNA processing > organelle machinery > RNA modification > C-to-U RNA editing > PPR-type RNA editing factor activities (70):
- THA.LOC104798434
- THA.LOC104798826
- THA.LOC104798871
- THA.LOC104799425
- THA.LOC104799776
- THA.LOC104800027
- THA.LOC104800463
- THA.LOC104801797
- THA.LOC104802449
- THA.LOC104802492
- THA.LOC104802683
- THA.LOC104803031
- THA.LOC104803703
- THA.LOC104804204
- THA.LOC104804371
- THA.LOC104804405
- THA.LOC104804789
- THA.LOC104805304
- THA.LOC104805819
- THA.LOC104806150
- THA.LOC104806225
- THA.LOC104807337
- THA.LOC104807384
- THA.LOC104808221
- THA.LOC104808509
- THA.LOC104808565
- THA.LOC104808791
- THA.LOC104809307
- THA.LOC104810628
- THA.LOC104811463
- THA.LOC104811956
- THA.LOC104812484
- THA.LOC104812489
- THA.LOC104812547
- THA.LOC104813875
- THA.LOC104814048
- THA.LOC104815050
- THA.LOC104815363
- THA.LOC104815543
- THA.LOC104815802
- THA.LOC104815925
- THA.LOC104816262
- THA.LOC104816858
- THA.LOC104816934
- THA.LOC104817568
- THA.LOC104817904
- THA.LOC104818376
- THA.LOC104818682
- THA.LOC104819273
- THA.LOC104819583
- THA.LOC104819786
- THA.LOC104819989
- THA.LOC104820249
- THA.LOC104820351
- THA.LOC104820473
- THA.LOC104820821
- THA.LOC104822649
- THA.LOC104822768
- THA.LOC104822785
- THA.LOC104823821
- THA.LOC104823996
- THA.LOC104824846
- THA.LOC104826209
- THA.LOC104826538
- THA.LOC104826542
- THA.LOC104826774
- THA.LOC104826787
- THA.LOC104827144
- THA.LOC109115981
- THA.LOC109116844

RNA processing > organelle machinery > RNA modification > C-to-U RNA editing > RNA editing co-factor (WTG1) (1):
THA.LOC104799967
